Organism: Arabidopsis thaliana
Source: MapMan bin assignment (Mercator4 X4, Ensembl Plants 39)

V-type ATPase complex (22):
VAB2 VHA-E3 AT3G28715 VHA-E2 VAG2 VMA10 VHA-A2 AT4G26710 AT2G16510 AT5G55290 AT3G28710 VAB3 AVA-P4 AT4G32530 AVA-P2 VHA-C3 VHA-A AT2G25610 VATG3 AVA-P1 AT3G58730 VAB1

P-type ATPase superfamily (37):
- ECA4 (endomembrane-type CA-ATPase 4)
- AT5G53010 (calcium-transporting ATPase)
- HA7 (H[+]-ATPase 7)
- ACA1
- HMA4 (heavy metal atpase 4)
- ACA8
- ACA.l (autoinhibited Ca2+/ATPase II)
- HMA3 (heavy metal atpase 3)
- ACA10 (autoinhibited Ca(2+)-ATPase 10)
- PAA2
- ACA11 (autoinhibited Ca2+-ATPase 11)
- ACA7
- HA2 (H[+]-ATPase 2)
- HMA2 (heavy metal atpase 2)
- HA5 (plasma membrane H+-ATPase)
- AT5G46150 (LEM3 (ligand-effect modulator 3) family protein / CDC50 family protein)
- PAA1
- ALIS1 (ALA-interacting subunit 1)
- ACA4
- ALA2 (aminophospholipid ATPase 2)
- HA1 (H[+]-ATPase 1)
- ALIS5 (ALA-interacting subunit 5)
- HA9 (H[+]-ATPase 9)
- AT3G27870 (ATPase E1-E2 type family protein / haloacid dehalogenase-like hydrolase family protein)
- AT3G13900 (ATPase E1-E2 type family protein / haloacid dehalogenase-like hydrolase family protein)
- HA3 (H[+]-ATPase 3)
- ECA2 (ER-type Ca2+-ATPase 2)
- AT1G68710 (ATPase E1-E2 type family protein / haloacid dehalogenase-like hydrolase family protein)
- AT4G11730 (Cation transporter/ E1-E2 ATPase family protein)
- AT1G54280 (ATPase E1-E2 type family protein / haloacid dehalogenase-like hydrolase family protein)
- HA6 (H[+]-ATPase 6)
- AT1G17500 (ATPase E1-E2 type family protein / haloacid dehalogenase-like hydrolase family protein)
- AT1G16360 (LEM3 (ligand-effect modulator 3) family protein / CDC50 family protein)
- AT1G26130 (ATPase E1-E2 type family protein / haloacid dehalogenase-like hydrolase family protein)
- AT3G25610 (ATPase E1-E2 type family protein / haloacid dehalogenase-like hydrolase family protein)
- AT1G72700 (ATPase E1-E2 type family protein / haloacid dehalogenase-like hydrolase family protein)
- HA4 (H[+]-ATPase 4)

ABC superfamily (75):
- ABCB15 (ABC transporter family protein)
- ABCA3 (ABC2 homolog 2)
- ABCA12 (ABC2 homolog 16)
- ABCC15 (multidrug resistance-associated protein 15)
- ABCC3 (multidrug resistance-associated protein 3)
- ABCG38 (pleiotropic drug resistance 10)
- ABCB11 (P-glycoprotein 11)
- ABCB28 (non-intrinsic ABC protein 8)
- ABCA8 (ABC2 homolog 7)
- ABCC1 (multidrug resistance-associated protein 1)
- ABCG35 (pleiotropic drug resistance 7)
- ABCG25 (ATP-binding cassette family G25)
- ABCG7 (ABC-2 type transporter family protein)
- ABCG4 (ABC-2 type transporter family protein)
- ABCC14 (multidrug resistance-associated protein 10)
- ABCG33 (pleiotropic drug resistance 5)
- ABCB12 (P-glycoprotein 12)
- ABCB14 (P-glycoprotein 14)
- ABCG30 (pleiotropic drug resistance 2)
- ABCG21 (ABC-2 type transporter family protein)
- ABCB17 (P-glycoprotein 17)
- ABCC9 (multidrug resistance-associated protein 9)
- ABCC6 (multidrug resistance-associated protein 8)
- ABCG14 (ATP-binding cassette 14)
- ABCA10 (ABC2 homolog 14)
- ABCG17 (ABC-2 type transporter family protein)
- ABCG42 (ABC-2 and Plant PDR ABC-type transporter family protein)
- ABCB5 (P-glycoprotein 5)
- ABCG13 (ABC-2 type transporter family protein)
- ABCG18 (ABC-2 type transporter family protein)
- ABCG29 (pleiotropic drug resistance 1)
- ABCB21 (P-glycoprotein 21)
- ABCB16 (P-glycoprotein 16)
- ABCG9 (ABC-2 type transporter family protein)
- ABCC11 (multidrug resistance-associated protein 12)
- ABCB3 (P-glycoprotein 3)
- ABCG39 (pleiotropic drug resistance 11)
- ABCA9 (ABC2 homolog 11)
- ABCD2 (ABC transporter family protein)
- ABCB13 (P-glycoprotein 13)
- ABCB1 (ATP binding cassette subfamily B1)
- ABCG22 (ABC-2 type transporter family protein)
- ABCB9 (P-glycoprotein 9)
- ABCB23 (ABC transporter of the mitochondrion 1)
- ABCG40 (pleiotropic drug resistance 12)
- ABCA11 (ABC2 homolog 15)
- ABCG1 (ABC-2 type transporter family protein)
- ABCA1 (ATP-binding cassette A1)
- ABCA6 (ABC2 homolog 5)
- ABCG41 (pleiotropic drug resistance 13)
- ABCC5 (multidrug resistance-associated protein 5)
- ABCC7 (multidrug resistance-associated protein 7)
- NAP12 (non-intrinsic ABC protein 12)
- ABCC13 (multidrug resistance-associated protein 11)
- ABCG8 (ABC-2 type transporter family protein)
- ABCB22 (ABC transporter family protein)
- ABCA4 (ATP binding cassette subfamily A4)
- ABCB24 (ABC transporter of the mitochondrion 2)
- ABCG19 (white-brown complex homolog 19)
- ABCG43 (ABC-2 and Plant PDR ABC-type transporter family protein)
- ABCB18 (P-glycoprotein 18)
- ABCC8 (multidrug resistance-associated protein 6)
- ABCB4 (ATP binding cassette subfamily B4)
- ABCC2 (multidrug resistance-associated protein 2)
- ABCG10 (ABC-2 type transporter family protein)
- ABCB7 (P-glycoprotein 7)
- ABCG23 (ABC-2 type transporter family protein)
- ABCG12 (ABC-2 type transporter family protein)
- ABCG37 (pleiotropic drug resistance 9)
- PGP10 (P-glycoprotein 10)
- ABCG3 (ABC-2 type transporter family protein)
- ABCD1 (peroxisomal ABC transporter 1)
- ABCA5 (ABC2 homolog 4)
- ABCB6 (P-glycoprotein 6)
- ABCC12 (multidrug resistance-associated protein 13)

VHP PPase family (3):
AVP1, VP2, VHP2;2

MapMan bin: Solute transport > primary active transport
Identifier: 24.1
Parent bin: Solute transport
Child terms with annotated genes: Solute transport > primary active transport > V-type ATPase complex (22); Solute transport > primary active transport > P-type ATPase superfamily (37); Solute transport > primary active transport > ABC superfamily (75); Solute transport > primary active transport > VHP PPase family (3)
